Organism: Mycolicibacterium psychrotolerans. Proteins placed by automatic annotation (unreviewed entries).

Member: UDP-glucose 4-epimerase (EC 5.1.3.2). Genes: MPSYJ_44290 (A0A7I7MFL8)
  UDP-alpha-D-glucose = UDP-alpha-D-galactose [RHEA:22168]

Pathway: galactose metabolism (carbohydrate metabolism) in Mycolicibacterium psychrotolerans.
